Organism: Flavobacterium johnsoniae. Proteins placed by automatic annotation (unreviewed entries).

Sub-pathway: heme A from heme O
Step 1 of 1: heme a synthase (EC 1.17.99.9). Genes: ctaA (BKM63_00555, A0A1J7BYP2)
  Fe(II)-heme o + 2 A + H2O = Fe(II)-heme a + 2 AH2 [RHEA:63388]

Pathway: heme A biosynthesis (porphyrin-containing compound metabolism) in Flavobacterium johnsoniae.
